# Aminobenzoate degradation - Pedobacter gandavensis
KEGG pathway pgj00627
Organism: Pedobacter gandavensis (Prokaryotes > Bacteria > Bacteroidota > Pedobacter)
Derived from the reference map by orthology, which does not show that the pathway is active here.
Class: Metabolism > Xenobiotics biodegradation and metabolism

## Reactions
Benzoyl phosphate => Benzoate. Benzoyl phosphate + H2O <=> Benzoate + Orthophosphate (R01421, EC 3.6.1.7). Catalysed by acylphosphatase: QG516_12965.
Phenol => 4-Hydroxybenzoate. 4-Hydroxybenzoate <=> Phenol + CO2 (R01238, EC 4.1.1.61). Catalysed by flavin prenyltransferase: QG516_08135.
